Fatty acid oxidation in Alcaligenes faecalis NBIB 017
Subsystem of AGORA2 Alcaligenes faecalis NBIB 017, a genome-scale metabolic model of Alcaligenes faecalis NBIB 017, version 2.01. It holds 8 reactions and 11 genes.

1. acetyl-CoA C-acyltransferase (butanoyl-CoA) (r), EC 2.3.1.16
   Acetyl-CoA + Butanoyl-CoA <=> 3-Oxohexanoyl-CoA + CoA  (cytosol)
   Genes: (Alcaligenes_faecalis_NBIB_017__.RAST.CDS.242 or Alcaligenes_faecalis_NBIB_017__.RAST.CDS.2588 or Alcaligenes_faecalis_NBIB_017__.RAST.CDS.3010 or Alcaligenes_faecalis_NBIB_017__.RAST.CDS.1077 or Alcaligenes_faecalis_NBIB_017__.RAST.CDS.241 or Alcaligenes_faecalis_NBIB_017__.RAST.CDS.1458 or Alcaligenes_faecalis_NBIB_017__.RAST.CDS.850) or (Alcaligenes_faecalis_NBIB_017__.RAST.CDS.242 or Alcaligenes_faecalis_NBIB_017__.RAST.CDS.2588 or Alcaligenes_faecalis_NBIB_017__.RAST.CDS.850 or Alcaligenes_faecalis_NBIB_017__.RAST.CDS.1991 or Alcaligenes_faecalis_NBIB_017__.RAST.CDS.1077 or Alcaligenes_faecalis_NBIB_017__.RAST.CDS.241)

2. acetyl-CoA C-acyltransferase (hexanoyl-CoA) (r), EC 2.3.1.16
   Acetyl-CoA + Hexanoyl-CoA (n-C6:0CoA) <=> 3-Oxooctanoyl-CoA + CoA  (cytosol)
   Genes: Alcaligenes_faecalis_NBIB_017__.RAST.CDS.850 or Alcaligenes_faecalis_NBIB_017__.RAST.CDS.1077 or Alcaligenes_faecalis_NBIB_017__.RAST.CDS.241 or Alcaligenes_faecalis_NBIB_017__.RAST.CDS.1458 or Alcaligenes_faecalis_NBIB_017__.RAST.CDS.2588 or Alcaligenes_faecalis_NBIB_017__.RAST.CDS.242 or Alcaligenes_faecalis_NBIB_017__.RAST.CDS.3010

3. acetyl-CoA C-acyltransferase (octanoyl-CoA) (r), EC 2.3.1.16
   Acetyl-CoA + Octanoyl-CoA (n-C8:0CoA) <=> 3-Oxodecanoyl-CoA + CoA  (cytosol)
   Genes: Alcaligenes_faecalis_NBIB_017__.RAST.CDS.242 or Alcaligenes_faecalis_NBIB_017__.RAST.CDS.2588 or Alcaligenes_faecalis_NBIB_017__.RAST.CDS.3010 or Alcaligenes_faecalis_NBIB_017__.RAST.CDS.1077 or Alcaligenes_faecalis_NBIB_017__.RAST.CDS.1458 or Alcaligenes_faecalis_NBIB_017__.RAST.CDS.241 or Alcaligenes_faecalis_NBIB_017__.RAST.CDS.850

4. acetyl-CoA C-acyltransferase (decanoyl-CoA) (r), EC 2.3.1.16
   Acetyl-CoA + Decanoyl-CoA (n-C10:0CoA) <=> 3-Oxododecanoyl-CoA + CoA  (cytosol)
   Genes: Alcaligenes_faecalis_NBIB_017__.RAST.CDS.2588 or Alcaligenes_faecalis_NBIB_017__.RAST.CDS.242 or Alcaligenes_faecalis_NBIB_017__.RAST.CDS.3010 or Alcaligenes_faecalis_NBIB_017__.RAST.CDS.850 or Alcaligenes_faecalis_NBIB_017__.RAST.CDS.1077 or Alcaligenes_faecalis_NBIB_017__.RAST.CDS.241 or Alcaligenes_faecalis_NBIB_017__.RAST.CDS.1458

5. acetyl-CoA C-acyltransferase (dodecanoyl-CoA) (r), EC 2.3.1.16
   Acetyl-CoA + Dodecanoyl-CoA (n-C12:0CoA) <=> 3-Oxotetradecanoyl-CoA + CoA  (cytosol)
   Genes: Alcaligenes_faecalis_NBIB_017__.RAST.CDS.850 or Alcaligenes_faecalis_NBIB_017__.RAST.CDS.1077 or Alcaligenes_faecalis_NBIB_017__.RAST.CDS.1458 or Alcaligenes_faecalis_NBIB_017__.RAST.CDS.241 or Alcaligenes_faecalis_NBIB_017__.RAST.CDS.242 or Alcaligenes_faecalis_NBIB_017__.RAST.CDS.2588 or Alcaligenes_faecalis_NBIB_017__.RAST.CDS.3010

6. acetyl-CoA C-acyltransferase (tetradecanoyl-CoA) (r), EC 2.3.1.16
   Acetyl-CoA + Tetradecanoyl-CoA (n-C14:0CoA) <=> 3-oxopalmitoyl-CoA(4-) + CoA  (cytosol)
   Genes: Alcaligenes_faecalis_NBIB_017__.RAST.CDS.241 or Alcaligenes_faecalis_NBIB_017__.RAST.CDS.1458 or Alcaligenes_faecalis_NBIB_017__.RAST.CDS.1077 or Alcaligenes_faecalis_NBIB_017__.RAST.CDS.850 or Alcaligenes_faecalis_NBIB_017__.RAST.CDS.3010 or Alcaligenes_faecalis_NBIB_017__.RAST.CDS.242 or Alcaligenes_faecalis_NBIB_017__.RAST.CDS.2588

7. Acetyl Coenzyme A Acp Transacylase, EC 2.3.1.38
   acyl carrier protein + Acetyl-CoA <=> Acetyl-ACP + CoA  (cytosol)
   Genes: Alcaligenes_faecalis_NBIB_017__.RAST.CDS.2841 and Alcaligenes_faecalis_NBIB_017__.RAST.CDS.2845

8. Malonyl Coenzyme A-Acp Transacylase, EC 2.3.1.85
   acyl carrier protein + Malonyl-CoA <=> CoA + Malonyl-[acyl-carrier protein]  (cytosol)
   Genes: Alcaligenes_faecalis_NBIB_017__.RAST.CDS.2842